A KEGG organism pathway
Organism: Streptomyces seoulensis (Prokaryotes > Bacteria > Actinomycetota > Streptomyces)
Derived from the reference map by orthology, which does not show that the pathway is active here.

## Reaction sequence 1
(1) Acetyl-CoA + Oxaloacetate <=> Citrate. Citrate + CoA <=> Acetyl-CoA + H2O + Oxaloacetate (R00351, EC 2.3.3.1). Catalysed by citrate synthase: D0Z67_22215, D0Z67_22220, D0Z67_10105, D0Z67_12610.
(2) Citrate <=> Isocitrate. Citrate <=> cis-Aconitate + H2O (R01325, EC 4.2.1.3). Catalysed by aconitate hydratase: acnA (D0Z67_22845). Then: Isocitrate <=> cis-Aconitate + H2O (R01900, EC 4.2.1.3). Catalysed by aconitate hydratase: acnA. Alternatively: Citrate <=> Isocitrate (R01324, EC 4.2.1.3). Catalysed by aconitate hydratase: acnA.
(3) Isocitrate => 2-Oxoglutarate. Isocitrate + NADP+ <=> Oxalosuccinate + NADPH + H+ (R01899, EC 1.1.1.42). Catalysed by isocitrate dehydrogenase: D0Z67_25740. Then: Oxalosuccinate <=> 2-Oxoglutarate + CO2 (R00268, EC 1.1.1.42). Catalysed by isocitrate dehydrogenase: D0Z67_25740. Alternatively: Isocitrate + NADP+ <=> 2-Oxoglutarate + CO2 + NADPH + H+ (R00267, EC 1.1.1.42). Catalysed by isocitrate dehydrogenase: D0Z67_25740.
(4) 2-Oxoglutarate + Enzyme N6-(lipoyl)lysine => [Dihydrolipoyllysine-residue succinyltransferase] S-succinyldihydrolipoyllysine. 2-Oxoglutarate + Thiamin diphosphate <=> 3-Carboxy-1-hydroxypropyl-ThPP + CO2 (R00621, EC 1.2.4.2). Catalysed by multifunctional 2-oxoglutarate metabolism enzyme: D0Z67_19795. Then: 3-Carboxy-1-hydroxypropyl-ThPP + Enzyme N6-(lipoyl)lysine <=> [Dihydrolipoyllysine-residue succinyltransferase] S-succinyldihydrolipoyllysine + Thiamin diphosphate (R03316, EC 1.2.4.2). Catalysed by multifunctional 2-oxoglutarate metabolism enzyme: D0Z67_19795. Alternatively: 2-Oxoglutarate + Enzyme N6-(lipoyl)lysine <=> [Dihydrolipoyllysine-residue succinyltransferase] S-succinyldihydrolipoyllysine + CO2 (R01700, EC 1.2.4.2). Catalysed by multifunctional 2-oxoglutarate metabolism enzyme: D0Z67_19795.
(5) [Dihydrolipoyllysine-residue succinyltransferase] S-succinyldihydrolipoyllysine <=> Succinyl-CoA + Enzyme N6-(dihydrolipoyl)lysine. Succinyl-CoA + Enzyme N6-(dihydrolipoyl)lysine <=> CoA + [Dihydrolipoyllysine-residue succinyltransferase] S-succinyldihydrolipoyllysine (R02570, EC 2.3.1.61). Catalysed by multifunctional 2-oxoglutarate metabolism enzyme: D0Z67_19795.
(6) Enzyme N6-(dihydrolipoyl)lysine <=> Enzyme N6-(lipoyl)lysine. Enzyme N6-(dihydrolipoyl)lysine + NAD+ <=> Enzyme N6-(lipoyl)lysine + NADH + H+ (R07618, EC 1.8.1.4). Catalysed by dihydrolipoyl dehydrogenase: lpdA (D0Z67_07760).
  Alternative to steps 4-5: 2-Oxoglutarate <=> Succinyl-CoA. 2 Reduced ferredoxin + Succinyl-CoA + CO2 + 2 H+ <=> 2 Oxidized ferredoxin + 2-Oxoglutarate + CoA (R01197, EC 1.2.7.11, 1.2.7.3). Catalysed by 2-oxoglutarate/2-oxoacid ferredoxin oxidoreductase subunit alpha: D0Z67_16965; 2-oxoglutarate/2-oxoacid ferredoxin oxidoreductase subunit beta: D0Z67_16960.
(7) Succinyl-CoA <=> Succinate. ATP + Succinate + CoA <=> ADP + Orthophosphate + Succinyl-CoA (R00405, EC 6.2.1.5). Catalysed by succinyl-CoA synthetase alpha subunit: D0Z67_17730; succinyl-CoA synthetase beta subunit: D0Z67_17725.
(8) Succinate <=> Fumarate. Quinone + Succinate <=> Hydroquinone + Fumarate (R02164, EC 1.3.5.1). Catalysed by succinate dehydrogenase flavoprotein subunit: D0Z67_17995, D0Z67_26265; succinate dehydrogenase iron-sulfur subunit: D0Z67_17990, D0Z67_26270; succinate dehydrogenase cytochrome b subunit: sdhC (D0Z67_18005), D0Z67_26260; succinate dehydrogenase membrane anchor subunit: D0Z67_18000.
(9) Fumarate <=> (S)-Malate. (S)-Malate <=> Fumarate + H2O (R01082, EC 4.2.1.2). Catalysed by fumarate hydratase, class I: D0Z67_18745; fumarate hydratase, class II: D0Z67_18735.
(10) (S)-Malate <=> Oxaloacetate. (S)-Malate + NAD+ <=> Oxaloacetate + NADH + H+ (R00342, EC 1.1.1.37). Catalysed by malate dehydrogenase: D0Z67_17780.

## Reaction sequence 2
(1) Pyruvate + Thiamin diphosphate => 2-(alpha-Hydroxyethyl)thiamine diphosphate. Pyruvate + Thiamin diphosphate <=> 2-(alpha-Hydroxyethyl)thiamine diphosphate + CO2 (R00014, EC 1.2.4.1). Catalysed by pyruvate dehydrogenase E1 component: aceE (D0Z67_07775), aceE (D0Z67_08490).
(2) 2-(alpha-Hydroxyethyl)thiamine diphosphate + Enzyme N6-(lipoyl)lysine <=> [Dihydrolipoyllysine-residue acetyltransferase] S-acetyldihydrolipoyllysine + Thiamin diphosphate (R03270, EC 1.2.4.1). Catalysed by pyruvate dehydrogenase E1 component: aceE.
(3) [Dihydrolipoyllysine-residue acetyltransferase] S-acetyldihydrolipoyllysine <=> Acetyl-CoA + Enzyme N6-(dihydrolipoyl)lysine. Acetyl-CoA + Enzyme N6-(dihydrolipoyl)lysine <=> CoA + [Dihydrolipoyllysine-residue acetyltransferase] S-acetyldihydrolipoyllysine (R02569, EC 2.3.1.12). Catalysed by pyruvate dehydrogenase E2 component (dihydrolipoyllysine-residue acetyltransferase): sucB (D0Z67_07765).
  Alternative to steps 1-3: Pyruvate => Acetyl-CoA. Pyruvate + CoA + NAD+ <=> Acetyl-CoA + CO2 + NADH + H+ (R00209, EC 1.2.1.104). Catalysed by pyruvate dehydrogenase E1 component: aceE; dihydrolipoyl dehydrogenase: lpdA; pyruvate dehydrogenase E2 component (dihydrolipoyllysine-residue acetyltransferase): sucB. Alternatively: 2 Reduced ferredoxin + Acetyl-CoA + CO2 + 2 H+ <=> 2 Oxidized ferredoxin + Pyruvate + CoA (R01196, EC 1.2.7.11). Catalysed by 2-oxoglutarate/2-oxoacid ferredoxin oxidoreductase subunit alpha: D0Z67_16965; 2-oxoglutarate/2-oxoacid ferredoxin oxidoreductase subunit beta: D0Z67_16960.
(4) Enzyme N6-(dihydrolipoyl)lysine <=> Enzyme N6-(lipoyl)lysine. Reaction R07618 (lpdA), as in step 6 of reaction sequence 1.

## Further reactions
  Oxaloacetate => Phosphoenolpyruvate. GTP + Oxaloacetate <=> GDP + Phosphoenolpyruvate + CO2 (R00431, EC 4.1.1.32). Catalysed by phosphoenolpyruvate carboxykinase (GTP): D0Z67_18520.
  Oxaloacetate => Phosphoenolpyruvate. ITP + Oxaloacetate <=> IDP + Phosphoenolpyruvate + CO2 (R00726, EC 4.1.1.32). Catalysed by phosphoenolpyruvate carboxykinase (GTP): D0Z67_18520.
  Pyruvate => Oxaloacetate. ATP + Pyruvate + HCO3- <=> ADP + Orthophosphate + Oxaloacetate (R00344, EC 6.4.1.1). Catalysed by pyruvate carboxylase: D0Z67_28080.

Name of this pathway: Citrate cycle (TCA cycle) - Streptomyces seoulensis
KEGG pathway sseo00020
Class: Metabolism > Carbohydrate metabolism

The citrate cycle (TCA cycle, Krebs cycle) is an important aerobic pathway for the final steps of the oxidation of carbohydrates and fatty acids. The cycle starts with acetyl-CoA, the activated form of acetate, derived from glycolysis and pyruvate oxidation for carbohydrates and from beta oxidation of fatty acids. The two-carbon acetyl group in acetyl-CoA is transferred to the four-carbon compound of oxaloacetate to form the six-carbon compound of citrate. In a series of reactions two carbons in citrate are oxidized to CO2 and the reaction pathway supplies NADH for use in the oxidative phosphorylation and other metabolic processes. The pathway also supplies important precursor metabolites including 2-oxoglutarate. At the end of the cycle the remaining four-carbon part is transformed back to oxaloacetate. According to the genome sequence data, many organisms seem to lack genes for the full cycle, but contain genes for specific segments.

## Modules complete in this genome
  Citrate cycle, first carbon oxidation, oxaloacetate => 2-oxoglutarate (M00010)
  Citrate cycle, second carbon oxidation, 2-oxoglutarate => oxaloacetate (M00011)
  Gluconeogenesis, oxaloacetate => fructose-6P (M00003)
  Citrate cycle (TCA cycle, Krebs cycle) (M00009)
  Pyruvate oxidation, pyruvate => acetyl-CoA (M00307)
